NAD(+) biosynthesis in Pedobacter lusitanus

Class: Cofactor biosynthesis. Proteins placed by automatic annotation (unreviewed entries).

Sub-pathway: iminoaspartate from L-aspartate (oxidase route)
Step 1 of 1: L-aspartate oxidase (EC 1.4.3.16). Genes: TH53_17105 (A0A0D0GNH8)
  L-aspartate + O2 = iminosuccinate + H2O2 [RHEA:25876]

Sub-pathway: nicotinate D-ribonucleotide from nicotinate
Step 1 of 1: nicotinate phosphoribosyltransferase (EC 6.3.4.21). Genes: pncB (TH53_19495, A0A0D0F237)
  5-phospho-alpha-D-ribose 1-diphosphate + nicotinate + ATP + H2O = nicotinate beta-D-ribonucleotide + ADP + phosphate + diphosphate [RHEA:36163]

Sub-pathway: quinolinate from L-kynurenine
Step 2 of 3: kynureninase (EC 3.7.1.3). Genes: kynU (TH53_00620, A0A0D0G2E0)
  3-hydroxy-L-kynurenine + H2O = 3-hydroxyanthranilate + L-alanine + H(+) [RHEA:25143]
  L-kynurenine + H2O = anthranilate + L-alanine + H(+) [RHEA:16813]

Sub-pathway: quinolinate from iminoaspartate
Step 1 of 1: quinolinate synthase (EC 2.5.1.72). Genes: nadA (TH53_17110, A0A0D0GFF8)
  iminosuccinate + dihydroxyacetone phosphate = quinolinate + phosphate + 2 H2O + H(+) [RHEA:25888]

Sub-pathway: nicotinate D-ribonucleotide from quinolinate
Step 1 of 1: nicotinate-nucleotide diphosphorylase (carboxylating) (EC 2.4.2.19). Genes: TH53_21050 (A0A0D0FSJ4), TH53_26030 (A0A0D0GB72)
  nicotinate beta-D-ribonucleotide + CO2 + diphosphate = quinolinate + 5-phospho-alpha-D-ribose 1-diphosphate + 2 H(+) [RHEA:12733]

Sub-pathway: deamido-NAD(+) from nicotinate D-ribonucleotide
Step 1 of 1: nicotinate-nucleotide adenylyltransferase (EC 2.7.7.18). Genes: nadD (TH53_05295, A0A0D0GUI7)
  nicotinate beta-D-ribonucleotide + ATP + H(+) = deamido-NAD(+) + diphosphate [RHEA:22860]
